Pyrimidine metabolism in Methylobacterium sp. 4-46
Subsystem of KBase model GCF_000019365.1, a genome-scale metabolic model of Methylobacterium sp. 4-46. It holds 41 reactions and 40 genes.
The model file names no subsystems; reactions are grouped by the subsystem or pathway that their identifiers have in BiGG, VMH, KEGG or MetaCyc, so a group may be only a fragment of its pathway.

1. ATP:CMP phosphotransferase (rxn00364_c0), EC 2.7.4.14, 2.7.4.25
   ATP + CMP + H+ <=> ADP + CDP  (cytosol)
   Genes: M446_RS31685

2. ATP:CDP phosphotransferase (rxn00409_c0), EC 2.7.4.6
   ATP + CDP <=> ADP + CTP  (cytosol)
   Genes: M446_RS20860

3. UTP:ammonia ligase(ADP-forming) (rxn00410_c0), EC 6.3.4.2
   ATP + NH3 + UTP <=> ADP + Phosphate + CTP + 2 H+  (cytosol)
   Genes: M446_RS26090

4. CTP aminohydrolase (rxn00407_c0), EC 3.5.4.13
   H2O + CTP + H+ => NH3 + UTP  (cytosol)
   Genes: M446_RS31635

5. UTP:L-glutamine amido-ligase (ADP-forming) (rxn00412_c0), EC 6.3.4.2
   H2O + ATP + L-Glutamine + UTP => ADP + Phosphate + L-Glutamate + CTP + 2 H+  (cytosol)
   Genes: M446_RS26090

6. 2'-Deoxyuridine 5'-triphosphate:oxydized-thioredoxin 2'-oxidoreductase (rxn05235_c0), EC 1.17.4.2
   CTP + trdrd => H2O + dCTP + trdox  (cytosol)

7. ATP:dCDP phosphotransferase (rxn01673_c0), EC 2.7.4.6
   ATP + dCDP <=> ADP + dCTP  (cytosol)
   Genes: M446_RS20860

8. dCTP aminohydrolase (rxn01672_c0), EC 3.5.4.13
   H2O + H+ + dCTP => NH3 + dUTP  (cytosol)
   Genes: M446_RS31635

9. ATP:dUDP phosphotransferase (rxn01678_c0), EC 2.7.4.6
   ATP + dUDP <=> ADP + dUTP  (cytosol)
   Genes: M446_RS20860

10. dUTP nucleotidohydrolase (rxn01519_c0), EC 3.6.1.19, 3.6.1.23
   H2O + dUTP => PPi + 2 H+ + dUMP  (cytosol)
   Genes: M446_RS24225

11. 2'-Deoxyuridine 5'-monophosphate phosphohydrolase (rxn01521_c0), EC 3.1.3.5
   H2O + dUMP => Phosphate + Deoxyuridine  (cytosol)
   Genes: M446_RS12340 or M446_RS31835

12. deoxyuridine:orthophosphate 2-deoxy-D-ribosyltransferase (rxn01799_c0), EC 2.4.2.1, 2.4.2.23, 2.4.2.3
   Phosphate + Deoxyuridine <=> Uracil + deoxyribose-1-phosphate  (cytosol)
   Genes: M446_RS07635

13. uracil hydro-lyase (adding D-ribose 5-phosphate;pseudouridine-5'-phosphate-forming) (rxn00776_c0), EC 3.2.-.-, 4.2.1.70
   Uracil + ribose-5-phosphate => H2O + Pseudouridine 5'-phosphate  (cytosol)
   Genes: (M446_RS20280 and M446_RS12470 and M446_RS29250) or (M446_RS33175 and M446_RS16255 and M446_RS30820 and M446_RS09970)

14. UMP:diphosphate phospho-alpha-D-ribosyltransferase (rxn00711_c0), EC 2.4.2.9
   Uracil + PRPP => PPi + H+ + UMP  (cytosol)
   Genes: M446_RS09460

15. Uridine 5'-monophosphate phosphohydrolase (rxn00708_c0), EC 3.1.3.5
   H2O + UMP => Phosphate + Uridine  (cytosol)
   Genes: M446_RS12340

16. Uridine:phosphate alpha-D-ribosyltransferase (rxn01366_c0), EC 2.4.2.2, 2.4.2.3
   Phosphate + Uridine <=> Uracil + Ribose 1-phosphate  (cytosol)
   Genes: M446_RS06005

17. ATP:UMP phosphotransferase (rxn00119_c0), EC 2.7.4.14, 2.7.4.22, 2.7.4.4
   ATP + H+ + UMP => ADP + UDP  (cytosol)

18. 5,10-Methylenetetrahydrofolate:dUMP C-methyltransferase (rxn01520_c0), EC 2.1.1.45
   5-10-Methylenetetrahydrofolate + dUMP => dTMP + Dihydrofolate  (cytosol)
   Genes: M446_RS05200

19. Thymidylate 5'-phosphohydrolase (rxn01145_c0), EC 3.1.3.35, 3.1.3.5
   H2O + dTMP => Phosphate + Thymidine  (cytosol)
   Genes: M446_RS12340

20. ATP:dTMP phosphotransferase (rxn01513_c0), EC 2.7.4.12, 2.7.4.13, 2.7.4.9
   ATP + H+ + dTMP <=> ADP + dTDP  (cytosol)
   Genes: M446_RS30380

21. ATP:dTDP phosphotransferase (rxn01512_c0), EC 2.7.4.6
   ATP + dTDP <=> ADP + TTP  (cytosol)
   Genes: M446_RS20860

22. NADPH:oxidized-thioredoxin oxidoreductase (rxn05289_c0), EC 1.6.4.5, 1.8.1.9
   NADPH + H+ + trdox <=> NADP + trdrd  (cytosol)
   Genes: M446_RS00045 and M446_RS18195 and M446_RS27550 and M446_RS20460

23. ATP:UDP phosphotransferase (rxn00117_c0), EC 2.7.4.6
   ATP + UDP <=> ADP + UTP  (cytosol)
   Genes: M446_RS20860

24. ATP:dCMP phosphotransferase (rxn01219_c0), EC 2.7.4.14, 2.7.4.25
   ATP + H+ + dCMP <=> ADP + dCDP  (cytosol)
   Genes: M446_RS31685

25. 2'-Deoxycytidine 5'-monophosphate phosphohydrolase (rxn01218_c0), EC 3.1.3.-, 3.1.3.5
   H2O + dCMP => Phosphate + Deoxycytidine  (cytosol)
   Genes: M446_RS12340

26. Deoxycytidine aminohydrolase (rxn01800_c0), EC 3.5.4.14, 3.5.4.5
   H2O + H+ + Deoxycytidine => NH3 + Deoxyuridine  (cytosol)
   Genes: M446_RS07630

27. Cytosine aminohydrolase (rxn00717_c0), EC 3.5.4.1
   H2O + H+ + Cytosine => NH3 + Uracil  (cytosol)
   Genes: M446_RS17240 and M446_RS04475

28. Orotidine-5'-phosphate:diphosphate phospho-alpha-D-ribosyl-transferase (rxn01362_c0), EC 2.4.2.10
   PRPP + Orotate => PPi + H+ + Orotidylic acid  (cytosol)
   Genes: M446_RS00160

29. orotidine-5'-phosphate carboxy-lyase (UMP-forming) (rxn00710_c0), EC 4.1.1.23
   H+ + Orotidylic acid => CO2 + UMP  (cytosol)
   Genes: M446_RS12570

30. (S)-Dihydroorotate amidohydrolase (rxn01465_c0), EC 3.5.2.3
   H2O + S-Dihydroorotate <=> H+ + N-Carbamoyl-L-aspartate  (cytosol)
   Genes: M446_RS20795 and M446_RS27210 and M446_RS08280

31. Cytidine-5'-monophosphate phosphohydrolase (rxn00363_c0), EC 3.1.3.5, 3.1.3.91
   H2O + CMP => Phosphate + Cytidine  (cytosol)
   Genes: M446_RS12340

32. ITP:cytidine 5'-phosphotransferase (rxn00707_c0), EC 2.7.1.48
   ITP + Cytidine <=> CMP + H+ + IDP  (cytosol)
   Genes: M446_RS31685

33. Cytidine aminohydrolase (rxn01368_c0), EC 3.5.4.5
   H2O + H+ + Cytidine => NH3 + Uridine  (cytosol)
   Genes: M446_RS07630

34. 5-Methylcytosine aminohydrolase (rxn01025_c0), EC 3.5.4.1
   H2O + H+ + 5-Methylcytosine => NH3 + Thymine  (cytosol)
   Genes: M446_RS17240 and M446_RS04475

35. P1,P4-bis(5'-uridyl)-tetraphosphate uridylohydrolase (rxn00714_c0), EC 3.6.1.17
   H2O + UppppU => UTP + H+ + UMP  (cytosol)
   Genes: M446_RS10195 and M446_RS22410

36. hydrogen-carbonate:L-glutamine amido-ligase (ADP-forming, carbamate-phosphorylating) (rxn00414_c0), EC 6.3.5.5
   H2O + 2 ATP + L-Glutamine + H2CO3 => 2 ADP + Phosphate + L-Glutamate + 2 H+ + Carbamoylphosphate  (cytosol)
   Genes: M446_RS15370 and M446_RS16205

37. Carbamoyl-phosphate:L-aspartate carbamoyltransferase (rxn01018_c0), EC 2.1.3.2
   L-Aspartate + Carbamoylphosphate => Phosphate + H+ + N-Carbamoyl-L-aspartate  (cytosol)
   Genes: M446_RS20800

38. 5,6-Dihydrouracil amidohydrolase (rxn01626_c0), EC 3.5.2.2
   H2O + Hydrouracil => H+ + 3-Ureidopropanoate  (cytosol)
   Genes: M446_RS12115

39. N-Carbamoyl-beta-alanine amidohydrolase (rxn00654_c0), EC 3.5.1.6
   H2O + 2 H+ + 3-Ureidopropanoate => CO2 + NH3 + beta-Alanine  (cytosol)
   Genes: M446_RS06355 and M446_RS25820 and M446_RS14405

40. 5,6-Dihydrothymine amidohydrolase (rxn02190_c0), EC 3.5.2.2
   H2O + Dihydrothymine => H+ + 3-Ureidoisobutyrate  (cytosol)
   Genes: M446_RS12115

41. 3-Ureidoisobutyrate amidohydrolase (rxn03188_c0), EC 3.5.1.6
   H2O + 2 H+ + 3-Ureidoisobutyrate => CO2 + NH3 + 3-Aminoisobutanoate  (cytosol)
   Genes: M446_RS25820 and M446_RS06355 and M446_RS14405

Genes: M446_RS31685, M446_RS20860, M446_RS06355, M446_RS25820, M446_RS14405, M446_RS12340, M446_RS12570, M446_RS17240, M446_RS04475, M446_RS00160, M446_RS20795, M446_RS27210, M446_RS08280, M446_RS20280, M446_RS12470, M446_RS29250, M446_RS33175, M446_RS16255, M446_RS30820, M446_RS09970, M446_RS09460, M446_RS26090, M446_RS20800, M446_RS10195, M446_RS22410, M446_RS31635, M446_RS15370, M446_RS16205, M446_RS06005, M446_RS07630, M446_RS12115, M446_RS31835, M446_RS07635, M446_RS24225, M446_RS30380, M446_RS00045, M446_RS18195, M446_RS27550, M446_RS20460, M446_RS05200